Peptidoglycan biosynthesis in Nocardiopsis alborubida

Class: Cell wall biogenesis. Proteins placed by automatic annotation (unreviewed entries).

Member: D-alanine--D-alanine ligase (EC 6.3.2.4). Genes: ddl (HGB44_23865, A0A7X6MG72), ddl (HGB44_27635, A0A7X6ML02), ddl (HGB44_12950, A0A7X6RQ94), ddl (HGB44_30515, A0A7X6RTR8)
  2 D-alanine + ATP = D-alanyl-D-alanine + ADP + phosphate + H(+) [RHEA:11224]
Member: UDP-N-acetylmuramate dehydrogenase (EC 1.3.1.98). Genes: murB (HGB44_11465, A0A7X6MC83)
  UDP-N-acetyl-alpha-D-muramate + NADP(+) = UDP-N-acetyl-3-O-(1-carboxyvinyl)-alpha-D-glucosamine + NADPH + H(+) [RHEA:12248]
Member: UDP-N-acetylmuramoyl-L-alanine--D-glutamate ligase (EC 6.3.2.9). Genes: murD (HGB44_08640, A0A7X6MBB9)
  UDP-N-acetyl-alpha-D-muramoyl-L-alanine + D-glutamate + ATP = UDP-N-acetyl-alpha-D-muramoyl-L-alanyl-D-glutamate + ADP + phosphate + H(+) [RHEA:16429]
Member: UDP-N-acetylglucosamine 1-carboxyvinyltransferase (EC 2.5.1.7). Genes: murA (HGB44_18825, A0A7X6MEF0)
  phosphoenolpyruvate + UDP-N-acetyl-alpha-D-glucosamine = UDP-N-acetyl-3-O-(1-carboxyvinyl)-alpha-D-glucosamine + phosphate [RHEA:18681]
Member: UDP-N-acetylmuramate--L-alanine ligase (EC 6.3.2.8). Genes: murC (HGB44_08655, A0A7X6MBI0)
  UDP-N-acetyl-alpha-D-muramate + L-alanine + ATP = UDP-N-acetyl-alpha-D-muramoyl-L-alanine + ADP + phosphate + H(+) [RHEA:23372]
Member: UDP-N-acetylmuramoyl-L-alanyl-D-glutamate--2,6-diaminopimelate ligase (EC 6.3.2.13). Genes: murE (HGB44_08625, A0A7X6RQ29)
  UDP-N-acetyl-alpha-D-muramoyl-L-alanyl-D-glutamate + meso-2,6-diaminopimelate + ATP = UDP-N-acetyl-alpha-D-muramoyl-L-alanyl-gamma-D-glutamyl-meso-2,6-diaminopimelate + ADP + phosphate + H(+) [RHEA:23676]
Member: UDP-N-acetylmuramoyl-tripeptide--D-alanyl-D-alanine ligase (EC 6.3.2.10). Genes: murF (HGB44_00930, A0A7X6M802), murF (HGB44_08630, A0A7X6MAN6)
  D-alanyl-D-alanine + UDP-N-acetyl-alpha-D-muramoyl-L-alanyl-gamma-D-glutamyl-meso-2,6-diaminopimelate + ATP = UDP-N-acetyl-alpha-D-muramoyl-L-alanyl-gamma-D-glutamyl-meso-2,6-diaminopimeloyl-D-alanyl-D-alanine + ADP + phosphate + H(+) [RHEA:28374]
Member: phospho-N-acetylmuramoyl-pentapeptide-transferase (EC 2.7.8.13). Genes: mraY (HGB44_08635, A0A7X6MDF0)
  UDP-N-acetyl-alpha-D-muramoyl-L-alanyl-gamma-D-glutamyl-meso-2,6-diaminopimeloyl-D-alanyl-D-alanine + di-trans,octa-cis-undecaprenyl phosphate = di-trans,octa-cis-undecaprenyl diphospho-N-acetyl-alpha-D-muramoyl-L-alanyl-D-glutamyl-meso-2,6-diaminopimeloyl-D-alanyl-D-alanine + UMP [RHEA:28386]
Member: undecaprenyldiphospho-muramoylpentapeptide beta-N-acetylglucosaminyltransferase (EC 2.4.1.227). Genes: murG (HGB44_08650, A0A7X6MAF9), murG (HGB44_23085, A0A7X6MGC5)
  di-trans,octa-cis-undecaprenyl diphospho-N-acetyl-alpha-D-muramoyl-L-alanyl-D-glutamyl-meso-2,6-diaminopimeloyl-D-alanyl-D-alanine + UDP-N-acetyl-alpha-D-glucosamine = di-trans,octa-cis-undecaprenyl diphospho-[N-acetyl-alpha-D-glucosaminyl-(1->4)]-N-acetyl-alpha-D-muramoyl-L-alanyl-D-glutamyl-meso-2,6-diaminopimeloyl-D-alanyl-D-alanine + UDP + H(+) [RHEA:31227]
Member: lipid II isoglutaminyl synthase (glutamine-hydrolyzing) (EC 6.3.5.13); glutaminase (EC 3.5.1.2). Genes: gatD (HGB44_01085, A0A7X6M957)
  beta-D-GlcNAc-(1->4)-Mur2Ac(oyl-L-Ala-gamma-D-Glu-L-Lys-D-Ala-D-Ala)-di-trans,octa-cis-undecaprenyl diphosphate + L-glutamine + ATP + H2O = beta-D-GlcNAc-(1->4)-Mur2Ac(oyl-L-Ala-D-isoglutaminyl-L-Lys-D-Ala-D-Ala)-di-trans,octa-cis-undecaprenyl diphosphate + L-glutamate + ADP + phosphate + H(+) [RHEA:57928]
  L-glutamine + H2O = L-glutamate + NH4(+) [RHEA:15889]
Member: lipid II isoglutaminyl synthase (glutamine-hydrolyzing) (EC 6.3.5.13). Genes: murT (HGB44_01080, A0A7X6M7W8)
  beta-D-GlcNAc-(1->4)-Mur2Ac(oyl-L-Ala-gamma-D-Glu-L-Lys-D-Ala-D-Ala)-di-trans,octa-cis-undecaprenyl diphosphate + L-glutamine + ATP + H2O = beta-D-GlcNAc-(1->4)-Mur2Ac(oyl-L-Ala-D-isoglutaminyl-L-Lys-D-Ala-D-Ala)-di-trans,octa-cis-undecaprenyl diphosphate + L-glutamate + ADP + phosphate + H(+) [RHEA:57928]
  beta-D-GlcNAc-(1->4)-Mur2Ac(oyl-L-Ala-gamma-D-Glu-L-Lys-D-Ala-D-Ala)-di-trans,octa-cis-undecaprenyl diphosphate + ATP = beta-D-GlcNAc-(1->4)-Mur2Ac(oyl-L-Ala-gamma-D-O-P-Glu-L-Lys-D-Ala-D-Ala)-di-trans,octa-cis-undecaprenyl diphosphate + ADP [RHEA:59488]
  beta-D-GlcNAc-(1->4)-Mur2Ac(oyl-L-Ala-gamma-D-O-P-Glu-L-Lys-D-Ala-D-Ala)-di-trans,octa-cis-undecaprenyl diphosphate + NH4(+) = beta-D-GlcNAc-(1->4)-Mur2Ac(oyl-L-Ala-D-isoglutaminyl-L-Lys-D-Ala-D-Ala)-di-trans,octa-cis-undecaprenyl diphosphate + phosphate + H(+) [RHEA:57932]
Other members. Genes: HGB44_00185 (A0A7X6MAA9), HGB44_06110 (A0A7X6MAZ5), HGB44_13405 (A0A7X6MDN0), HGB44_03135 (A0A7X6RP09), HGB44_06455 (A0A7X6RP30)
